Path2Models BMID000000142359: Tropane, piperidine and pyridine alkaloid biosynthesis
Organism: Fervidicoccus fontis (strain DSM 19380 / VKM B-2539 / Kam940)
2 reactions and 1 gene.
The model assigns no subsystems; reactions are grouped by the KEGG pathway of their KEGG reaction, so a group may be only a fragment of its pathway. Arrows are two-way because the pipeline did not curate directions.

1. L-Phenylalanine:2-oxoglutarate aminotransferase (MNXR32168_i), EC 2.6.1.1, 2.6.1.24, 2.6.1.42, 2.6.1.5, 2.6.1.57, 2.6.1.58, 2.6.1.60, 2.6.1.7, 2.6.1.9
   2-oxoglutarate + L-phenylalanine <=> keto-phenylpyruvate + L-glutamate  (intracellular)
   Genes: FFONT_RS04390

2. L-phenylalanine:pyruvate aminotransferase (MNXR8072_i), EC 2.6.1.58
   pyruvate + L-phenylalanine <=> keto-phenylpyruvate + L-alanine zwitterion  (intracellular)
   Genes: FFONT_RS04390